UDP-N-acetyl-alpha-D-glucosamine biosynthesis in Hydrogenovibrio marinus

Class: Nucleotide-sugar biosynthesis. Proteins placed by automatic annotation (unreviewed entries).

Sub-pathway: UDP-N-acetyl-alpha-D-glucosamine from N-acetyl-alpha-D-glucosamine 1-phosphate
Step 1 of 1: UDP-N-acetylglucosamine diphosphorylase (EC 2.7.7.23); glucosamine-1-phosphate N-acetyltransferase (EC 2.3.1.157). Genes: glmU (EI16_07610, A0A066ZRN6)
  N-acetyl-alpha-D-glucosamine 1-phosphate + UTP + H(+) = UDP-N-acetyl-alpha-D-glucosamine + diphosphate [RHEA:13509]
  alpha-D-glucosamine 1-phosphate + acetyl-CoA = N-acetyl-alpha-D-glucosamine 1-phosphate + CoA + H(+) [RHEA:13725]
